Organism: Secale cereale
Source: MapMan bin assignment (PLAZA 5.0)

Component DDP (3):
GWHGASIY006752, GWHGASIY019455, GWHGASIY025338

Component MSI3 (1):
GWHGASIY027559

MapMan bin: Chromatin organisation > nucleosome remodeling > ISWI chromatin remodeling complexes > ISWI-CDM complex
Identifier: 12.4.2.2
Parent bin: Chromatin organisation > nucleosome remodeling > ISWI chromatin remodeling complexes
Child terms with annotated genes: Chromatin organisation > nucleosome remodeling > ISWI chromatin remodeling complexes > ISWI-CDM complex > component DDP (3); Chromatin organisation > nucleosome remodeling > ISWI chromatin remodeling complexes > ISWI-CDM complex > component MSI3 (1)
